EMBL GEMs Deinococcus phoenicis 1P10ME: Glycine, serine, alanine, and threonine metabolism
Organism: Deinococcus phoenicis 1P10ME
3 reactions and 2 genes.
The model file names no subsystems; reactions are grouped by the subsystem or pathway that their identifiers have in BiGG, VMH, KEGG or MetaCyc, so a group may be only a fragment of its pathway.

1. HSDx, EC 1.1.1.3
   L-Homoserine + NAD+ <-> L-Aspartate 4-semialdehyde + H+ + NADH  (cytosol)
   Genes: WP_034358473.1

2. L-allo-Threonine Aldolase (THRA2i), EC 4.1.2.5
   L-Allo-threonine -> Acetaldehyde + Glycine  (cytosol)
   Genes: WP_034355878.1

3. Threonine aldolase (THRAi), EC 4.1.2.5
   L-Threonine -> Acetaldehyde + Glycine  (cytosol)
   Genes: WP_034355878.1

Genes: WP_034358473.1, WP_034355878.1